# RNA processing > pre-mRNA splicing > U6-associated LSm accessory ribonucleoprotein complex > component LSm8

Organism: Quercus lobata
Source: MapMan bin assignment (PLAZA 5.0)

Genes assigned to this bin (2):
- LOC115965470 (sm-like protein LSM8)
- LSM8

Identifier: 16.2.3.8
Parent bin: RNA processing > pre-mRNA splicing > U6-associated LSm accessory ribonucleoprotein complex
